# Carotenoid biosynthesis - Eggerthella lenta
KEGG pathway ele00906
Organism: Eggerthella lenta (Prokaryotes > Bacteria > Actinomycetota > Eggerthella)
The steps and any description are KEGG's general ones. This genome's genes are matched to them by orthology.
Class: Metabolism > Metabolism of terpenoids and polyketides

Reactions:
15-cis-Phytoene => all-trans-Phytofluene. 15-cis-Phytoene + Acceptor <=> all-trans-Phytofluene + Reduced acceptor (R09692, EC 1.3.99.28, 1.3.99.29, 1.3.99.31). Catalysed by phytoene desaturase: Elen_2268.
all-trans-Phytofluene => all-trans-zeta-Carotene. all-trans-Phytofluene + Acceptor <=> all-trans-zeta-Carotene + Reduced acceptor (R04787, EC 1.3.99.28, 1.3.99.29, 1.3.99.31). Catalysed by phytoene desaturase: Elen_2268.
all-trans-zeta-Carotene => all-trans-Neurosporene. all-trans-zeta-Carotene + Reduced acceptor + Oxygen <=> all-trans-Neurosporene + 2 H2O + Acceptor (R04798, EC 1.3.99.26, 1.3.99.28, 1.3.99.31). Catalysed by phytoene desaturase: Elen_2268.
all-trans-Neurosporene => Lycopene. all-trans-Neurosporene + Reduced acceptor + Oxygen <=> Lycopene + Acceptor + 2 H2O (R04800, EC 1.3.99.26, 1.3.99.31). Catalysed by phytoene desaturase: Elen_2268.
trans,trans-Farnesyl diphosphate => Presqualene diphosphate. 2 trans,trans-Farnesyl diphosphate <=> Diphosphate + Presqualene diphosphate (R00702, EC 2.5.1.96). Catalysed by 4,4'-diapophytoene synthase: Elen_2267.
Presqualene diphosphate => 4,4'-Diapophytoene. Presqualene diphosphate <=> 4,4'-Diapophytoene + Diphosphate (R09793, EC 2.5.1.96). Catalysed by 4,4'-diapophytoene synthase: Elen_2267.
